Organism: Anopheles melas. Proteins placed by automatic annotation (unreviewed entries).

Other members. Genes: AMEC009097 (A0A182TVM7)

Pathway: GMP biosynthesis (purine metabolism) in Anopheles melas.
